MapMan bin: External stimuli response > carbon dioxide > sensing and signalling > signal transducer kinase (CBC)
Species: Oryza brachyantha
Database: MapMan bin assignment (PLAZA 5.0)
Identifier: 26.2.1.4
Parent bin: External stimuli response > carbon dioxide > sensing and signalling

Genes assigned to this bin (2):
- LOC102711156 (serine/threonine-protein kinase STY13-like)
- OB01G33480
